# Vancomycin resistance - Frateuria edaphi
KEGG pathway fed01502
Organism: Frateuria edaphi (Prokaryotes > Bacteria > other Gammaproteobacteria > Frateuria)
Derived from the reference map by orthology, which does not show that the pathway is active here.
Class: Human Diseases > Drug resistance: antimicrobial

Vancomycin (VCM) is a glycopeptide antibiotic agent that inhibits the synthesis of peptidolgycan in the production of bacterial cell walls. It is active in most Gram-positive bacteria and acts by binding to the D-Ala-D-Ala C-terminus of pentapeptide, thus blocking the addition of subunits to the peptidoglycan backbone. The resistance to VCM was first described among enterococci in the late 1980s in Europe. Subsequently, vancomycin-resistant enteococci (VRE) have been observed in many countries. The genes encoding resistance are carried on plasmids that can tranfer themselves from cell to cell and on tranponsons that can jump from plamids to the chromosome. Up to now, at least six resistance operon types are characterized, namely VanA, VanB, VanC, VanD, VanE and VanG. The VanA and VanB operons are detected on plasmids or in the chromosome, whereas the rest are found in the chromosome. In addition, Streptomyces, which is non-pathogenic, non-glycopeptide-producing actinomycete, also shows high-level resistance to VCM. In Streptomyces, novel genes (vanK and vanJ) are characterized with no counterparts found in the resistance clusters of pathogenic bacteria. The expression of vancomycin resistance pathway is induced by the VanS-VanR two component system, and D-Ala-D-Lac or D-Ala-D-Ser dipsipeptides are formed in place of D-Ala-D-Ala dipeptide. Thus, VCM cannot bind to pentadepsipeptide[D-Lac] or pentadepsipeptide[D-Ser]. The D-Ala-D-Lac variation shows high levels of resistance to VCM, especially in VanA type, wheras the D-Ala-D-Ser variation shows low levels of resistance. The modified pepidoglycan can interact with cross-linking enzymes (PBPs), thus cell wall is successfully formed.

## Genes
LQ772_01215: M15 family metallopeptidase [K08641; EC 3.4.13.22]
LQ772_02095: D-alanine--D-alanine ligase [K01921; EC 6.3.2.4]
alr (LQ772_05215): alanine racemase [K01775; EC 5.1.1.1]
LQ772_02070: UDP-N-acetylmuramoyl-tripeptide--D-alanyl-D-alanine ligase [K01929; EC 6.3.2.10]
mraY (LQ772_02075): phospho-N-acetylmuramoyl-pentapeptide-transferase [K01000; EC 2.7.8.13]
murG (LQ772_02085): undecaprenyldiphospho-muramoylpentapeptide beta-N-acetylglucosaminyltransferase [K02563; EC 2.4.1.227]
